# Mycolic acid biosynthesis - Lutibacter profundi
KEGG pathway lut00074
Organism: Lutibacter profundi (Prokaryotes > Bacteria > Bacteroidota > Lutibacter)
The steps and any description are KEGG's general ones. This genome's genes are matched to them by orthology.
Class: Metabolism > Lipid metabolism

Mycolic acids are alpha-alkyl, beta-hydroxy long-chain fatty acids, which are essential components of the cell walls of mycobacteria and related bacteria such as Nocardia and Rhodococcus. The structures of mycolic acids are composed of a meromycolic chain and an alpha-branch. Functional groups and carbon chain lengths vary depending on the genus, species and strain levels of bacteria. Corynebacteria also synthesize mycolic acids, called corynomycolic acids, which are shorter and less modified than mycobacterial mycolic acids. In mycobacteria, the biosynthetic pathway starts with de novo synthesis and elongation of fatty acids by FAS I and FAS II, respectively. FAS II products undergo further elongation, desaturation and modification to produce meromycolic acids, while carboxylation of very-long-chain acyl-CoA further elongated by FAS I yields carboxyacyl-CoA (alpha-branch). Mycolic beta-ketoester formed by condensation of the activated meromycolic chain and the carboxylated acyl chain, upon reduction, leads to the mature mycolate, TMM (trehalose monomycolate). Mycolyltransferase (Ag85) then catalyzes the transfer of a mycolate from TMM to the cell wall arabinogalactan and to other TMMs to form mAGP and TDM (trehalose dimycolate), respectively.

## Reactions
- Malonyl-CoA + Acyl-carrier protein => Malonyl-[acyl-carrier protein]. Malonyl-CoA + Acyl-carrier protein <=> CoA + Malonyl-[acyl-carrier protein] (R01626, EC 2.3.1.39). Catalysed by [acyl-carrier-protein] S-malonyltransferase: Lupro_10795.

## Other genes on the map
- Lupro_09280: acyl carrier protein [K02078]
- Lupro_09530: fatty acid desaturase [K03921; EC 1.14.19.2, 1.14.19.11, 1.14.19.26]
